MapMan bin: Photosynthesis > photophosphorylation > ATP synthase complex
Species: Populus trichocarpa
Database: MapMan bin assignment (PLAZA 5.0)
Identifier: 1.1.9
Parent bin: Photosynthesis > photophosphorylation
Child terms with annotated genes: Photosynthesis > photophosphorylation > ATP synthase complex > membrane CF0 subcomplex (6); Photosynthesis > photophosphorylation > ATP synthase complex > peripheral CF1 subcomplex (7); Photosynthesis > photophosphorylation > ATP synthase complex > assembly (4)

Photosynthesis > photophosphorylation > ATP synthase complex > membrane CF0 subcomplex (6):
LOC7471598 Potri.019G028500 atpI LOC7465390 LOC127904150 LOC112323791

Photosynthesis > photophosphorylation > ATP synthase complex > peripheral CF1 subcomplex (7):
LOC18104499, atpE, LOC7485426, LOC127904140, LOC127904141, LOC112325759, LOC7467447

Photosynthesis > photophosphorylation > ATP synthase complex > assembly (4):
- LOC7458005 (protein CONSERVED ONLY IN THE GREEN LINEAGE 160, chloroplastic)
- LOC7461245 (uncharacterized LOC7461245)
- LOC7463032 (uncharacterized LOC7463032)
- Potri.009G121902
